# Predicted complex CLEC5A-TSPAN6
Organism: Homo sapiens
Complex Portal accession: CPX-23276

Components:
TSPAN6 (Tetraspanin-6, UniProt O43657)
CLEC5A (C-type lectin domain family 5 member A, UniProt Q9NY25)

hu.MAP: huMAP3_04111.1
Evidence: machine learning method evidence used in automatic assertion (ECO:0008004)